A KEGG organism pathway
Organism: Camelus bactrianus (Bactrian camel) (Eukaryotes > Animals > Mammals > Artiodactyla)
Derived from the reference map by orthology, which does not show that the pathway is active here.

Interactions and regulation (reference wiring, genes placed by orthology):
* Key: -> activation, -| inhibition, => induced expression, =| repressed expression, --- binding, -+- dissociation, ..> indirect effect, -/- lost interaction, ... state change.
* Calcium cation -> CASR
* CASR -> GNAI1/GNAI3/GNAI2; GNAQ/GNA11
* GNAI1/GNAI3/GNAI2 -| ADCY1 group (ADCY1, ADCY2, ADCY3, ADCY4, ADCY5, ADCY6, ADCY7, ADCY8, ADCY9)
* ADCY1 group -> 3',5'-Cyclic AMP
* GNAQ/GNA11 -> PLCB3 group (PLCB3, PLCB2, PLCB4, PLCB1)
* PLCB3 group -> D-myo-Inositol 1,4,5-trisphosphate
* D-myo-Inositol 1,4,5-trisphosphate -> ITPR1/ITPR2/ITPR3
* GCM2/GCM1 => PTH
* GATA3 => PTH
* SP1 => PTH
* Calcitriol -> VDR
* VDR =| PTH
* FGFR1 --- KL
* MAPK1/MAPK3 -> EGR1
* EGR1 =| PTH
* the complex of FGFR1 + KL -> MAPK1/MAPK3 (indirect effect)
* MAPK1/MAPK3 -> SGK1 (phosphorylation)
* MAPK1/MAPK3 -| CYP27B1 (indirect effect)
* MAPK1/MAPK3 -> CYP24A1 (indirect effect)
* SGK1 -> WNK1 group (WNK1, WNK2, WNK4, WNK3); NHERF1 (phosphorylation)
* WNK1 group -> TRPV5; OXSR1/STK39 (phosphorylation)
* OXSR1/STK39 -> SLC12A3 (phosphorylation)
* Calcium cation -> PRKCA/PRKCB/PRKCG
* PRKCA/PRKCB/PRKCG -> TRPV5; NHERF1 (phosphorylation)
* SLC34A1/SLC34A3/SLC34A2 --- NHERF1
* PTH -> PTH1R
* PTH1R -> ARRB2/ARRB1; GNAQ/GNA11; GNAS/105071802 [GNAS]; GNA12/GNA13/105067606 [GNA12]; GNAI1/GNAI3/GNAI2
* PLCB3 group -> Diacylglycerol
* Diacylglycerol -> PRKCA/PRKCB/PRKCG
* GNA12/GNA13/105067606 [GNA12] -> ARHGEF1/ARHGEF11/AKAP13
* ARHGEF1/ARHGEF11/AKAP13 -> RHOA
* RHOA -> PLD1/PLD2
* GNAS/105071802 [GNAS] -> ADCY1 group
* 3',5'-Cyclic AMP -> PRKACA/PRKACB
* PRKACA/PRKACB -> CYP27B1 (indirect effect)
* PRKACA/PRKACB -| CYP24A1; MEF2A/MEF2C/MEF2D (indirect effect)
* PRKACA/PRKACB -> TRPV5; NHERF1; CREB1 group (CREB1, ATF2, CREB3L2, CREB3, CREB3L4, CREB3L1, CREB3L3, ATF4, CREB5, ATF6B); RUNX2 (phosphorylation)
* PRKACA/PRKACB => NR4A2 (indirect effect)
* MEF2A/MEF2C/MEF2D => SOST
* RUNX2 => MMP13
* CREB1 group => TNFSF11; BCL2; CDKN1A; FOS
* ARRB2/ARRB1 -> ARAF/BRAF/RAF1
* ARAF/BRAF/RAF1 -> MAP2K1 (phosphorylation)
* MAP2K1 -> MAPK1/MAPK3 (phosphorylation)
* GNAI1/GNAI3/GNAI2 -> MMP14 group (MMP14, MMP15, MMP16, MMP17, MMP24, MMP25)
* MMP14 group -> HBEGF
* HBEGF -> EGFR
* EGFR -> MAPK1/MAPK3 (indirect effect)
* PTHLH -> PTH1R
* JUND => BGLAP; LRP6/LRP5
* FOS --- RUNX2

Genes:
* PLD1 (105063296): phospholipase D1 isoform X1 [K01115; EC 3.1.4.4]
* PLD2 (105072080): phospholipase D2 [K01115; EC 3.1.4.4]
* BCL2 (105073903): LOW QUALITY PROTEIN: apoptosis regulator Bcl-2 [K02161]
* PRKCA (105063941): protein kinase C alpha type [K02677; EC 2.7.11.13]
* LRP6 (105062228): low-density lipoprotein receptor-related protein 6 isoform X1 [K03068]
* LRP5 (105070357): low-density lipoprotein receptor-related protein 5 [K03068]
* PRKACA (105068302): cAMP-dependent protein kinase catalytic subunit alpha isoform X1 [K04345; EC 2.7.11.11]
* PRKACB (105075498): cAMP-dependent protein kinase catalytic subunit beta isoform X1 [K04345; EC 2.7.11.11]
* 105067606: LOW QUALITY PROTEIN: guanine nucleotide-binding protein subunit alpha-12-like [K04346]
* GNA12 (105078210): LOW QUALITY PROTEIN: guanine nucleotide-binding protein subunit alpha-12 [K04346]
* EGFR (105067674): epidermal growth factor receptor [K04361; EC 2.7.10.1]
* FGFR1 (105071441): fibroblast growth factor receptor 1 [K04362; EC 2.7.10.1]
* BRAF (105063019): serine/threonine-protein kinase B-raf [K04365; EC 2.7.11.1]
* RAF1 (105067475): RAF proto-oncogene serine/threonine-protein kinase isoform X1 [K04366; EC 2.7.11.1]
* MAP2K1 (105069422): dual specificity mitogen-activated protein kinase kinase 1 [K04368; EC 2.7.12.2]
* MAPK1 (105069349): mitogen-activated protein kinase 1 [K04371; EC 2.7.11.24]
* MAPK3 (105082839): mitogen-activated protein kinase 3 [K04371; EC 2.7.11.24]
* ATF4 (105073101): cyclic AMP-dependent transcription factor ATF-4 [K04374]
* FOS (105075289): proto-oncogene c-Fos [K04379]
* ARRB2 (105066402): beta-arrestin-2 [K04439]
* ARRB1 (105083323): beta-arrestin-1 [K04439]
* JUND (105082571): transcription factor jun-D [K04449]
* ATF2 (105073454): cyclic AMP-dependent transcription factor ATF-2 [K04450]
* MEF2C (105074785): myocyte-specific enhancer factor 2C isoform X1 [K04454]
* RHOA (105080261): transforming protein RhoA [K04513]
* PTH1R (105072915): parathyroid hormone receptor 1 [K04585]
* CASR (105081618): calcium-sensing receptor [K04612]
* GNAI1 (105062385): guanine nucleotide-binding protein G(i) subunit alpha-1 [K04630]
* GNAI3 (105063651): guanine nucleotide-binding protein G(k) subunit alpha [K04630]
* GNAI2 (105080234): guanine nucleotide-binding protein G(i) subunit alpha-2 [K04630]
* 105071802: guanine nucleotide-binding protein G(s) subunit alpha [K04632]
* GNAS (105071803): neuroendocrine secretory protein 55 [K04632]
* GNAQ (105067298): guanine nucleotide-binding protein G(q) subunit alpha [K04634]
* GNA11 (105078179): guanine nucleotide-binding protein subunit alpha-11 [K04635]
* GNA13 (105063934): guanine nucleotide-binding protein subunit alpha-13 [K04639]
* SP1 (105076285): transcription factor Sp1 [K04684]
* ITPR1 (105074761): LOW QUALITY PROTEIN: inositol 1,4,5-trisphosphate receptor type 1 [K04958]
* ITPR2 (105062304): inositol 1,4,5-trisphosphate receptor type 2 isoform X1 [K04959]
* ITPR3 (105064212): inositol 1,4,5-trisphosphate receptor type 3 [K04960]
* TRPV5 (105070577): transient receptor potential cation channel subfamily V member 5 [K04974]
* PTH (105076616): parathyroid hormone [K05261]
* TNFSF11 (105083435): tumor necrosis factor ligand superfamily member 11 [K05473]
* PLCB3 (105070632): 1-phosphatidylinositol 4,5-bisphosphate phosphodiesterase beta-3 [K05858; EC 3.1.4.11]
* PLCB2 (105077045): 1-phosphatidylinositol 4,5-bisphosphate phosphodiesterase beta-2 [K05858; EC 3.1.4.11]
* PLCB4 (105082996): 1-phosphatidylinositol 4,5-bisphosphate phosphodiesterase beta-4 [K05858; EC 3.1.4.11]
* PLCB1 (105082997): 1-phosphatidylinositol 4,5-bisphosphate phosphodiesterase beta-1 isoform X1 [K05858; EC 3.1.4.11]
* CREB1 (105072963): cyclic AMP-responsive element-binding protein 1 isoform X1 [K05870]
* CDKN1A (105064166): cyclin-dependent kinase inhibitor 1 [K06625]
* CYP24A1 (105071834): 1,25-dihydroxyvitamin D(3) 24-hydroxylase, mitochondrial [K07436; EC 1.14.15.16]
* CYP27B1 (105062143): 25-hydroxyvitamin D-1 alpha hydroxylase, mitochondrial [K07438; EC 1.14.15.18]
* MMP14 (105068764): matrix metalloproteinase-14 [K07763; EC 3.4.24.80]
* MMP13 (105067592): matrix metalloproteinase-13 (collagenase 3) [K07994; EC 3.4.24.-]
* MMP15 (105078672): matrix metalloproteinase-15 (membrane-inserted) [K07995; EC 3.4.24.-]
* MMP16 (105066644): matrix metalloproteinase-16 (membrane-inserted) [K07996; EC 3.4.24.-]
* MMP17 (105063734): matrix metalloproteinase-17 (membrane-inserted) [K07997; EC 3.4.24.-]
* MMP24 (105073528): matrix metalloproteinase-24 (membrane-inserted) [K08002; EC 3.4.24.-]
* MMP25 (105064912): matrix metalloproteinase-25 (membrane-inserted) [K08003; EC 3.4.24.-]
* ADCY1 (105080525): adenylate cyclase type 1 [K08041; EC 4.6.1.1]
* ADCY2 (105081234): adenylate cyclase type 2 [K08042; EC 4.6.1.1]
* ADCY3 (105063873): adenylate cyclase type 3 isoform X1 [K08043; EC 4.6.1.1]
* ADCY4 (105068818): adenylate cyclase type 4 [K08044; EC 4.6.1.1]
* ADCY5 (105081635): adenylate cyclase type 5 [K08045; EC 4.6.1.1]
* ADCY6 (105076187): adenylate cyclase type 6 [K08046; EC 4.6.1.1]
* ADCY7 (105074271): adenylate cyclase type 7 isoform X1 [K08047; EC 4.6.1.1]
* ADCY8 (105082946): adenylate cyclase type 8 [K08048; EC 4.6.1.1]
* ADCY9 (105064797): adenylate cyclase type 9 [K08049; EC 4.6.1.1]
* HBEGF (105082198): proheparin-binding EGF-like growth factor [K08523]
* RXRA (105068579): retinoic acid receptor RXR-alpha [K08524]
* 105068615: uncharacterized protein LOC105068615 [K08524]
* RXRB (105064232): retinoic acid receptor RXR-beta [K08525]
* RXRG (105068045): retinoic acid receptor RXR-gamma isoform X1 [K08526]
* VDR (105076170): vitamin D3 receptor [K08539]
* NR4A2 (105081919): nuclear receptor subfamily 4 group A member 2 isoform X1 [K08558]
* OXSR1 (105061729): serine/threonine-protein kinase OSR1 [K08835; EC 2.7.11.1]
* STK39 (105081973): STE20/SPS1-related proline-alanine-rich protein kinase [K08835; EC 2.7.11.1]
* ARAF (105079376): LOW QUALITY PROTEIN: serine/threonine-protein kinase A-Raf [K08845; EC 2.7.11.1]
* WNK1 (105076296): LOW QUALITY PROTEIN: serine/threonine-protein kinase WNK1-like [K08867; EC 2.7.11.1]
* WNK2 (105078826): serine/threonine-protein kinase WNK2 [K08867; EC 2.7.11.1]
* WNK4 (105080096): serine/threonine-protein kinase WNK4 isoform X1 [K08867; EC 2.7.11.1]
* WNK3 (105081566): LOW QUALITY PROTEIN: serine/threonine-protein kinase WNK3 [K08867; EC 2.7.11.1]
* CREB5 (105082021): cyclic AMP-responsive element-binding protein 5 isoform X1 [K09047]
* CREB3L2 (105063046): cyclic AMP-responsive element-binding protein 3-like protein 2 [K09048]
* CREB3 (105067333): LOW QUALITY PROTEIN: cyclic AMP-responsive element-binding protein 3 [K09048]
* CREB3L4 (105068196): cyclic AMP-responsive element-binding protein 3-like protein 4 isoform X1 [K09048]
* CREB3L1 (105076770): cyclic AMP-responsive element-binding protein 3-like protein 1 [K09048]
* CREB3L3 (105078379): cyclic AMP-responsive element-binding protein 3-like protein 3 [K09048]
* ATF6B (105074031): cyclic AMP-dependent transcription factor ATF-6 beta [K09049]
* EGR1 (105082171): LOW QUALITY PROTEIN: early growth response protein 1 [K09203]
* MEF2A (105075156): myocyte-specific enhancer factor 2A isoform X1 [K09260]
* MEF2D (105068121): LOW QUALITY PROTEIN: myocyte-specific enhancer factor 2D [K09262]
* RUNX2 (105083833): runt-related transcription factor 2 [K09278]
* ARHGEF1 (105062465): rho guanine nucleotide exchange factor 1 isoform X1 [K12330]
* ARHGEF11 (105068229): LOW QUALITY PROTEIN: rho guanine nucleotide exchange factor 11 [K12331]
* PDE4A (105068383): cAMP-specific 3',5'-cyclic phosphodiesterase 4A [K13293; EC 3.1.4.53]
* PDE4B (105075561): cAMP-specific 3',5'-cyclic phosphodiesterase 4B isoform X1 [K13293; EC 3.1.4.53]
* PDE4D (105077788): cAMP-specific 3',5'-cyclic phosphodiesterase 4D isoform X1 [K13293; EC 3.1.4.53]
* PDE4C (105082570): cAMP-specific 3',5'-cyclic phosphodiesterase 4C isoform X1 [K13293; EC 3.1.4.53]
* SGK1 (105077247): serine/threonine-protein kinase Sgk1 isoform X1 [K13302; EC 2.7.11.1]
* NHERF1 (105065681): Na(+)/H(+) exchange regulatory cofactor NHE-RF1 [K13365]
* SLC12A3 (105078724): solute carrier family 12 member 3 [K14426]
* SLC34A1 (105062087): sodium-dependent phosphate transport protein 2A [K14683]
* SLC34A3 (105073381): sodium-dependent phosphate transport protein 2C [K14683]
* SLC34A2 (105075284): LOW QUALITY PROTEIN: sodium-dependent phosphate transport protein 2B [K14683]
* KL (105066220): klotho [K14756; EC 3.2.1.31]
* AKAP13 (105075203): LOW QUALITY PROTEIN: A-kinase anchor protein 13 [K16529]
* SOST (105072588): sclerostin [K16834]
* GATA3 (105074228): trans-acting T-cell-specific transcription factor GATA-3 [K17895]
* PRKCB (105073669): LOW QUALITY PROTEIN: protein kinase C beta type [K19662; EC 2.7.11.13]
* PRKCG (105074322): protein kinase C gamma type [K19663; EC 2.7.11.13]
* GCM2 (105061620): chorion-specific transcription factor GCMb [K21598]
* GCM1 (105083872): chorion-specific transcription factor GCMa [K21598]
* PTHLH (105062352): parathyroid hormone-related hormone [K22608]
* BGLAP (105068130): osteocalcin [K22609]

This pathway is Parathyroid hormone synthesis, secretion and action - Camelus bactrianus (Bactrian camel).
KEGG pathway cbai04928
Class: Organismal Systems > Endocrine system

Parathyroid hormone (PTH) is a key regulator of calcium and phosphorus homeostasis. The principal regulators of PTH secretion are extracellular ionized calcium (Ca2+) and 1,25-dihydroxyvitamin D (1,25(OH)2D3). Under conditions of dietary Ca restriction, a decrement in serum Ca concentration induces release of PTH from the parathyroid gland. PTH acts on bone and kidney to stimulate bone turnover, increase the circulating levels of 1,25(OH)2D3 and calcium and inhibit the reabsorption of phosphate from the glomerular filtrate. This hormone exerts its actions via binding to the PTH/PTH-related peptide receptor (PTH1R). PTH1R primarily activates two sub-types of heterotrimeric Gproteins: Gs and Gq , which in turn regulate the activity of adenylyl cyclases and phospholipase C (PLC) that control the flow of cAMP/PKA and IP/PKC signaling cascades, respectively.
